EMBL GEMs Caenispirillum salinarum AK4: Methylglyoxal Metabolism
Organism: Caenispirillum salinarum AK4
4 reactions and 6 genes.
The model file names no subsystems; reactions are grouped by the subsystem or pathway that their identifiers have in BiGG, VMH, KEGG or MetaCyc, so a group may be only a fragment of its pathway.

- Dihydroxyacetone phosphate → Methylglyoxal + Phosphate in the cytosol. Methylglyoxal synthase (EC 4.2.3.3), encoded by WP_009539586.1 (can also be spontaneous).
- H+ + Methylglyoxal + NADPH → Acetol + NADP+ in the cytosol. Aldose reductase (methylglyoxal) (EC 1.1.1.-), encoded by WP_009538721.1 or WP_009541623.1.
- Reduced glutathione + Methylglyoxal → (R)-S-Lactoylglutathione in the cytosol. Lactoylglutathione lyase (EC 4.4.1.5), encoded by WP_009540681.1.
- H2O + (R)-S-Lactoylglutathione → Reduced glutathione + H+ + D-Lactate in the cytosol. Hydroxyacylglutathione hydrolase (EC 3.1.2.6), encoded by WP_009540708.1 or WP_009541309.1.